Protein lipoylation via endogenous pathway in Rhinolophus ferrumequinum

Class: Protein modification. Proteins placed by automatic annotation (unreviewed entries).

Sub-pathway: protein N(6)-(lipoyl)lysine from octanoyl-[acyl-carrier-protein]
Step 1 of 2: lipoyl(octanoyl) transferase (EC 2.3.1.181). Genes: LIPT2 (A0A671FGD4)
  octanoyl-[ACP] + L-lysyl-[protein] = N(6)-octanoyl-L-lysyl-[protein] + holo-[ACP] + H(+) [RHEA:17665]
Step 2 of 2: lipoyl synthase (EC 2.8.1.8). Genes: LIAS (A0A671DVU1)
  [[Fe-S] cluster scaffold protein carrying a second [4Fe-4S](2+) cluster] + N(6)-octanoyl-L-lysyl-[protein] + 2 oxidized [2Fe-2S]-[ferredoxin] + 2 S-adenosyl-L-methionine + 4 H(+) = [[Fe-S] cluster scaffold protein] + N(6)-[(R)-dihydrolipoyl]-L-lysyl-[protein] + 4 Fe(3+) + 2 hydrogen sulfide + 2 5'-deoxyadenosine + 2 L-methionine + 2 reduced [2Fe-2S]-[ferredoxin] [RHEA:16585]
